A KEGG organism pathway
Organism: Hyphomicrobium nitrativorans (Prokaryotes > Bacteria > Alphaproteobacteria > Hyphomicrobium)
Genes are placed on KEGG's reference pathway by orthology. The organism may not use every step.

Reactions:
(5S,6S)-6-Amino-5-hydroxycyclohexa-1,3-diene-1-carboxylate <=> (1R,6S)-6-Amino-5-oxocyclohex-2-ene-1-carboxylate (R09707, EC 5.3.3.17). Catalysed by trans-2,3-dihydro-3-hydroxyanthranilate isomerase: W911_13395.
Chorismate => Anthranilate. Chorismate + L-Glutamine <=> Anthranilate + Pyruvate + L-Glutamate (R00986, EC 4.1.3.27). Catalysed by anthranilate synthase component I: W911_08325; anthranilate synthase component II: W911_11155.

Name of this pathway: Phenazine biosynthesis - Hyphomicrobium nitrativorans
KEGG pathway hni00405
Class: Metabolism > Biosynthesis of other secondary metabolites
